Fructose and mannose metabolism - Draconibacterium halophilum
KEGG pathway drc00051
Organism: Draconibacterium halophilum (Prokaryotes > Bacteria > Bacteroidota > Draconibacterium)
Derived from the reference map by orthology, which does not show that the pathway is active here.
Class: Metabolism > Carbohydrate metabolism

GDP-Man biosynthesis, Man => GDP-Man (module M01015, complete in this genome)
1) D-Mannose => D-Mannose 6-phosphate. ATP + D-Mannose <=> ADP + D-Mannose 6-phosphate (R01326, EC 2.7.1.1). Catalysed by hexokinase: G0Q07_18530.
2) D-Mannose 6-phosphate <=> D-Mannose 1-phosphate (R01818, EC 5.4.2.8). Catalysed by phosphomannomutase: glmM (G0Q07_04800), glmM (G0Q07_14900).
3) D-Mannose 1-phosphate => GDP-mannose. GTP + D-Mannose 1-phosphate <=> Diphosphate + GDP-mannose (R00885, EC 2.7.7.13). Catalysed by mannose-1-phosphate guanylyltransferase: G0Q07_02485, G0Q07_09840.

GDP-L-Fuc biosynthesis, GDP-Man => GDP-L-Fuc (module M01016, complete in this genome)
1) GDP-mannose => GDP-4-dehydro-6-deoxy-D-mannose. GDP-mannose <=> GDP-4-dehydro-6-deoxy-D-mannose + H2O (R00888, EC 4.2.1.47). Catalysed by GDPmannose 4,6-dehydratase: gmd (G0Q07_12790).
2) GDP-4-dehydro-6-deoxy-D-mannose => GDP-L-fucose. GDP-L-fucose + NADP+ <=> GDP-4-dehydro-6-deoxy-D-mannose + NADPH + H+ (R05692, EC 1.1.1.271). Catalysed by GDP-L-fucose synthase: G0Q07_12810.

Further reactions
  D-Fructose 6-phosphate <=> D-Mannose 6-phosphate. D-Mannose 6-phosphate <=> D-Fructose 6-phosphate (R00772, EC 5.3.1.8). Catalysed by mannose-6-phosphate isomerase: G0Q07_14990.
  D-Fructose => D-Fructose 6-phosphate. ATP + D-Fructose <=> ADP + D-Fructose 6-phosphate (R00760, EC 2.7.1.1, 2.7.1.4). Catalysed by hexokinase: G0Q07_18530; fructokinase: G0Q07_05400, G0Q07_08215, G0Q07_16205.
  D-Fructose 6-phosphate => D-Fructose 1,6-bisphosphate. ATP + D-Fructose 6-phosphate <=> ADP + D-Fructose 1,6-bisphosphate (R00756, EC 2.7.1.11). Catalysed by ATP-dependent phosphofructokinase / diphosphate-dependent phosphofructokinase: G0Q07_05925.
  D-Fructose 6-phosphate <=> D-Fructose 1,6-bisphosphate. Diphosphate + D-Fructose 6-phosphate <=> Orthophosphate + D-Fructose 1,6-bisphosphate (R00764, EC 2.7.1.90). Catalysed by diphosphate-dependent phosphofructokinase: G0Q07_13010; ATP-dependent phosphofructokinase / diphosphate-dependent phosphofructokinase: G0Q07_05925.
  D-Fructose 1,6-bisphosphate <=> D-Glyceraldehyde 3-phosphate. D-Fructose 1,6-bisphosphate <=> Glycerone phosphate + D-Glyceraldehyde 3-phosphate (R01068, EC 4.1.2.13). Catalysed by fructose-bisphosphate aldolase, class II: fbaA (G0Q07_02200).
  D-Glyceraldehyde 3-phosphate <=> Glycerone phosphate (R01015, EC 5.3.1.1). Catalysed by triosephosphate isomerase (TIM): G0Q07_09540.
  D-Fructose 1-phosphate <=> Glycerone phosphate + D-Glyceraldehyde (R02568, EC 4.1.2.13). Catalysed by fructose-bisphosphate aldolase, class II: fbaA.
  Fructan => D-Fructose. Fructan(n+1) + H2O <=> D-Fructose + Fructan(n) (R00879, EC 3.2.1.80). Catalysed by fructan beta-fructosidase: G0Q07_20075, G0Q07_08210, G0Q07_16175, G0Q07_16180.
  L-Rhamnose <=> L-Rhamnulose (R02437, EC 5.3.1.14). Catalysed by L-rhamnose isomerase: G0Q07_07810.
  L-Rhamnulose 1-phosphate => (S)-Lactaldehyde + Glycerone phosphate. L-Rhamnulose 1-phosphate <=> Glycerone phosphate + (S)-Lactaldehyde (R02263, EC 4.1.2.19). Catalysed by rhamnulose-1-phosphate aldolase: rhaD (G0Q07_07900).
  D-Sorbitol <=> D-Fructose. D-Sorbitol + NAD+ <=> D-Fructose + NADH + H+ (R00875, EC 1.1.1.14). Catalysed by L-iditol 2-dehydrogenase: G0Q07_10470.
  alpha-D-Glucose <=> D-Fructose (R00878, EC 5.3.1.5). Catalysed by xylose isomerase: xylA (G0Q07_07590).
  Sorbitol 6-phosphate <=> Sorbose 1-phosphate. Sorbitol 6-phosphate + NADP+ <=> Sorbose 1-phosphate + NADPH + H+ (R03234, EC 1.1.1.-). Catalysed by L-sorbose 1-phosphate reductase: G0Q07_07850.
  L-Fucose <=> L-Fuculose (R03163, EC 5.3.1.25, 5.3.1.3). Catalysed by L-fucose/D-arabinose isomerase: G0Q07_07890.
  L-Fuculose => L-Fuculose 1-phosphate. ATP + L-Fuculose <=> ADP + L-Fuculose 1-phosphate (R03241, EC 2.7.1.51). Catalysed by L-fuculokinase: fucK (G0Q07_07895).
  D-Allose 6-phosphate <=> D-Allulose 6-phosphate (R09030, EC 5.3.1.6). Catalysed by ribose 5-phosphate isomerase B: rpiB (G0Q07_01735), G0Q07_15710.
  L-Fucose => L-Fucono-1,5-lactone. L-Fucose + NAD+ <=> L-Fucono-1,5-lactone + NADH + H+ (R08926, EC 1.1.1.122). Catalysed by D-threo-aldose 1-dehydrogenase: G0Q07_10360.
  L-Fucono-1,5-lactone => L-Fuconate. L-Fucono-1,5-lactone + H2O <=> L-Fuconate (R10689, EC 3.1.1.120). Catalysed by L-fucono-1,5-lactonase: G0Q07_10365.

Compounds on the reference map, across all species
D-Fructose 6-phosphate; D-Fructose; GDP-mannose; Glycerone phosphate; D-Glyceraldehyde 3-phosphate; D-Mannose; (S)-Lactate; L-Sorbose; alpha-D-Glucose; D-Mannose 6-phosphate; GDP-L-fucose; D-Fructose 1,6-bisphosphate; Mannitol; (S)-Lactaldehyde; Mannan; L-Rhamnose; D-Glyceraldehyde; D-Mannose 1-phosphate; D-Mannitol 1-phosphate; beta-D-Fructose 2,6-bisphosphate; D-Sorbitol; L-Rhamnulose; GDP-D-mannuronate; L-Fucose; D-Fructose 1-phosphate; Sorbitol 6-phosphate; L-Fuculose 1-phosphate; L-Rhamnulose 1-phosphate; GDP-4-dehydro-6-deoxy-D-mannose; Fructan; D-Allose; L-Fuconate; L-Fuculose; (Alginate)n; L-Rhamnonate; L-Rhamnofuranose; 1,4-beta-D-Mannan; Sorbose 1-phosphate; D-Allose 6-phosphate; GDP-6-deoxy-D-talose; L-Fucose 1-phosphate; L-Rhamnono-1,4-lactone; GDP-6-deoxy-D-mannose; beta-D-Fructose 2-phosphate; 2-Dehydro-3-deoxy-L-fuconate; 2-Dehydro-3-deoxy-L-rhamnonate; (beta-D-Mannuronate)n; Oligouronide with 4-deoxy-alpha-L-erythro-hex-4-enopyranuronosyl group; ADP-mannose; 2-(alpha-D-Mannosyl)-3-phosphoglycerate; 2-O-(alpha-D-Mannosyl)-D-glycerate; L-Fucono-1,5-lactone; D-Allulose 6-phosphate; 2,4-Diketo-3-deoxy-L-fuconate; beta-L-Fucopyranose

Modules complete in this genome
  GDP-L-Fuc biosynthesis, GDP-Man => GDP-L-Fuc (M01016)
  GDP-Man biosynthesis, Man => GDP-Man (M01015)
  GDP-Man biosynthesis, Fru-6P => GDP-Man (M01000)

Related pathways
  Glycolysis / Gluconeogenesis; Galactose metabolism; Ascorbate and aldarate metabolism; Amino sugar and nucleotide sugar metabolism; Pyruvate metabolism
